Organism: Pelusios castaneus. Proteins placed by automatic annotation (unreviewed entries).

Sub-pathway: isocitrate from oxaloacetate
Step 1 of 2: citrate synthase (unknown stereospecificity) (EC 2.3.3.16); citrate (Si)-synthase (EC 2.3.3.1). Genes: ENSPCEG00000008127.1 (A0A8C8RS78)
  oxaloacetate + acetyl-CoA + H2O = citrate + CoA + H(+) [RHEA:16845]
Step 2 of 2: aconitate hydratase (EC 4.2.1.3). Genes: ENSPCEG00000002487.1 (A0A8C8RBK4)
  citrate = D-threo-isocitrate [RHEA:10336]

Sub-pathway: succinate from succinyl-CoA (ligase route)
Step 1 of 1: succinate--CoA ligase (ADP-forming) (EC 6.2.1.5). Genes: SUCLA2 (A0A8C8SBG9)
  succinate + ATP + CoA = succinyl-CoA + ADP + phosphate [RHEA:17661]
Step 1 of 1: succinate--CoA ligase (ADP-forming) (EC 6.2.1.5); succinate--CoA ligase (GDP-forming) (EC 6.2.1.4). Genes: SUCLG1 (A0A8C8S1J6)
  succinate + ATP + CoA = succinyl-CoA + ADP + phosphate [RHEA:17661]
  GTP + succinate + CoA = succinyl-CoA + GDP + phosphate [RHEA:22120]
Step 1 of 1: succinate--CoA ligase (GDP-forming) (EC 6.2.1.4). Genes: SUCLG2 (A0A8C8SFW9)
  GTP + succinate + CoA = succinyl-CoA + GDP + phosphate [RHEA:22120]

Sub-pathway: fumarate from succinate (eukaryal route)
Step 1 of 1: succinate dehydrogenase (EC 1.3.5.1). Genes: ENSPCEG00000008512.1 (A0A8C8RWH1)
  a quinone + succinate = fumarate + a quinol [RHEA:40523]
  (R)-malate + a quinone = enol-oxaloacetate + a quinol [RHEA:79827]
  (S)-malate + a quinone = enol-oxaloacetate + a quinol [RHEA:79831]
Step 1 of 1: succinate dehydrogenase (EC 1.3.5.1). Genes: ENSPCEG00000002564.1 (A0A8C8RBM0)
  a quinone + succinate = fumarate + a quinol [RHEA:40523]
  (S)-malate + a quinone = enol-oxaloacetate + a quinol [RHEA:79831]
  (R)-malate + a quinone = enol-oxaloacetate + a quinol [RHEA:79827]
  a ubiquinone + succinate = a ubiquinol + fumarate [RHEA:13713]

Sub-pathway: (S)-malate from fumarate
Step 1 of 1: fumarate hydratase (EC 4.2.1.2). Genes: ENSPCEG00000002550.1 (A0A8C8RBS3)
  (S)-malate = fumarate + H2O [RHEA:12460]

Pathway: tricarboxylic acid cycle (carbohydrate metabolism) in Pelusios castaneus.
